Tryptophan metabolism - Yoonia rhodophyticola
KEGG pathway yrh00380
Organism: Yoonia rhodophyticola (Prokaryotes > Bacteria > Alphaproteobacteria > Yoonia)
Genes are placed on KEGG's reference pathway by orthology. The organism may not use every step.
Only part of this genome's gene assignments is listed here.
Class: Metabolism > Amino acid metabolism

Reactions
* 3-Hydroxy-L-kynurenine => 3-Hydroxyanthranilate. 3-Hydroxy-L-kynurenine + H2O <=> 3-Hydroxyanthranilate + L-Alanine (R02668, EC 3.7.1.3). Catalysed by kynureninase: kynU (AABB31_05610).
* 3-Hydroxyanthranilate => Cinnavalininate. 2 3-Hydroxyanthranilate + 4 Oxygen <=> Cinnavalininate + 2 Superoxide + 2 Hydrogen peroxide + 2 H+ (R02670, EC 1.11.1.21). Catalysed by catalase-peroxidase: katG (AABB31_00275), katG (AABB31_20870).
* 3-Indoleacetonitrile => Indole-3-acetate. 3-Indoleacetonitrile + 2 H2O <=> Indole-3-acetate + Ammonia (R03093, EC 3.5.5.1). Catalysed by nitrilase: AABB31_23045.
* 3-Indoleacetonitrile => (Indol-3-yl)acetamide. (Indol-3-yl)acetamide <=> 3-Indoleacetonitrile + H2O (R04020, EC 4.2.1.84). Catalysed by nitrile hydratase subunit alpha: nthA (AABB31_13140).
* L-Formylkynurenine => Formylanthranilate. L-Formylkynurenine + H2O <=> Formylanthranilate + L-Alanine (R03936, EC 3.7.1.3). Catalysed by kynureninase: kynU.
* L-Kynurenine => Anthranilate. L-Kynurenine + H2O <=> Anthranilate + L-Alanine (R00987, EC 3.7.1.3). Catalysed by kynureninase: kynU.
* 2-Oxoadipate => Glutaryl-CoA. 2-Oxoadipate + CoA + NAD+ <=> Glutaryl-CoA + CO2 + NADH + H+ (R01933, EC 1.2.1.-). Catalysed by dihydrolipoyl dehydrogenase: lpdA (AABB31_16620), lpdA (AABB31_20830); 2-oxoglutarate dehydrogenase E2 component (dihydrolipoamide succinyltransferase): odhB (AABB31_20815).
* Crotonoyl-CoA => (S)-3-Hydroxybutanoyl-CoA. (S)-3-Hydroxybutanoyl-CoA <=> Crotonoyl-CoA + H2O (R03026, EC 4.2.1.17). Catalysed by 3-hydroxyacyl-CoA dehydrogenase / enoyl-CoA hydratase / 3-hydroxybutyryl-CoA epimerase: AABB31_10730.
* (S)-3-Hydroxybutanoyl-CoA => Acetoacetyl-CoA. (S)-3-Hydroxybutanoyl-CoA + NAD+ <=> Acetoacetyl-CoA + NADH + H+ (R01975, EC 1.1.1.35). Catalysed by 3-hydroxyacyl-CoA dehydrogenase / enoyl-CoA hydratase / 3-hydroxybutyryl-CoA epimerase: AABB31_10730.
* Acetoacetyl-CoA => Acetyl-CoA. 2 Acetyl-CoA <=> CoA + Acetoacetyl-CoA (R00238, EC 2.3.1.9). Catalysed by acetyl-CoA C-acetyltransferase: AABB31_10740.
